AGORA2 Obesumbacterium proteus DSM 2777: Lysine metabolism
Organism: Obesumbacterium proteus DSM 2777
9 reactions and 9 genes.
Reactions are grouped by the subsystem they have in other AGORA2 strains.

1. N-acetyl-L,L-diaminopimelate deacetylase (DAPDA), EC 3.5.1.47
   Water + N6-Acetyl-LL-2,6-diaminoheptanedioate <=> LL-2,6-Diaminoheptanedioate + Acetate  (cytoplasm)
   Genes: DSM2777_RS13025
   MetaNetX MNXR6536

2. diaminopimelate epimerase (DAPE), EC 5.1.1.7
   LL-2,6-Diaminoheptanedioate <=> meso-2,6-Diaminoheptanedioate  (cytoplasm)
   Genes: DSM2777_RS02185
   MetaNetX MNXR1432

3. diaminopimelate decarboxylase (DAPDC), EC 4.1.1.20
   meso-2,6-Diaminoheptanedioate + proton => Carbon dioxide + L-lysine  (cytoplasm)
   Genes: DSM2777_RS21670
   MetaNetX MNXR1430

4. Lysine 2,3-aminomutase (EC 5.4.3.2) (LYSAM)
   L-lysine <=> (3S)-3,6-Diaminohexanoate  (cytoplasm)
   Genes: DSM2777_RS23260
   MetaNetX MNXR3345

5. lysine decarboxylase (LYSDC), EC 4.1.1.18
   proton + L-lysine => 1,5-Diaminopentane + Carbon dioxide  (cytoplasm)
   Genes: DSM2777_RS07875 or DSM2777_RS23350
   MetaNetX MNXR3346

6. L-2-Amino-6-oxopimelate conversion to 2,3,4,5-Tetrahydrodipicolinate (spontaneous) (L2A6ODs)
   L-2-Amino-6-oxopimelate => Water + proton + 2,3,4,5-Tetrahydrodipicolinate  (cytoplasm)
   MetaNetX MNXR15641

7. tetrahydrodipicolinate succinylase (THDPS), EC 2.3.1.117
   Water + Succinyl-CoA + 2,3,4,5-Tetrahydrodipicolinate => Coenzyme A + N-Succinyl-2-L-amino-6-oxoheptanedioate  (cytoplasm)
   Genes: DSM2777_RS07760
   MetaNetX MNXR5036

8. succinyldiaminopimelate transaminase (SDPTA), EC 2.6.1.17
   2-Oxoglutarate + N-Succinyl-LL-2,6-diaminoheptanedioate <=> L-glutamate + N-Succinyl-2-L-amino-6-oxoheptanedioate  (cytoplasm)
   Genes: DSM2777_RS04970
   MetaNetX MNXR32377

9. succinyl-diaminopimelate desuccinylase (SDPDS), EC 3.5.1.18
   Water + N-Succinyl-LL-2,6-diaminoheptanedioate => LL-2,6-Diaminoheptanedioate + Succinate  (cytoplasm)
   Genes: DSM2777_RS18990
   MetaNetX MNXR4792

Genes: DSM2777_RS13025, DSM2777_RS21670, DSM2777_RS02185, DSM2777_RS23260, DSM2777_RS07875, DSM2777_RS23350, DSM2777_RS18990, DSM2777_RS04970, DSM2777_RS07760